EMBL GEMs Mycobacterium colombiense CECT 3035: Purine and Pyrimidine Biosynthesis
Organism: Mycobacterium colombiense CECT 3035
20 reactions and 23 genes.
The model file names no subsystems; reactions are grouped by the subsystem or pathway that their identifiers have in BiGG, VMH, KEGG or MetaCyc, so a group may be only a fragment of its pathway.

reaction | equation | compartment | EC | gene rule | PMID
Adenylosuccinate synthase | L-Aspartate + GTP + IMP => N6-(1,2-Dicarboxyethyl)-AMP + GDP + 2 H+ + Phosphate | cytosol | 6.3.4.4 | MCOL_RS01510 [WP_007768553_1] | -
Adenylsuccinate lyase | N6-(1,2-Dicarboxyethyl)-AMP <=> AMP + Fumarate | cytosol | 4.3.2.2 | purB [WP_007772587_1] | -
Adenylosuccinate lyase | (S)-2-[5-Amino-1-(5-phospho-D-ribosyl)imidazole-4-carboxamido]succinate <=> 5-Amino-1-(5-Phospho-D-ribosyl)imidazole-4-carboxamide + Fumarate | cytosol | 4.3.2.2 | purB [WP_007772587_1] | -
Phosphoribosylaminoimidazolecarboxamide formyltransferase | 10-Formyltetrahydrofolate + 5-Amino-1-(5-Phospho-D-ribosyl)imidazole-4-carboxamide <=> 5-Formamido-1-(5-phospho-D-ribosyl)imidazole-4-carboxamide + 5,6,7,8-Tetrahydrofolate | cytosol | 2.1.2.3 | purH [WP_007776987_1] | -
IMP cyclohydrolase | H2O + IMP <=> 5-Formamido-1-(5-phospho-D-ribosyl)imidazole-4-carboxamide | cytosol | 3.5.4.10 | purH [WP_007776987_1] | -
Phosphoribosylglycinamide formyltransferase | 10-Formyltetrahydrofolate + N1-(5-Phospho-D-ribosyl)glycinamide <=> N2-Formyl-N1-(5-phospho-D-ribosyl)glycinamide + H+ + 5,6,7,8-Tetrahydrofolate | cytosol | 2.1.2.2 | purN [WP_007776989_1] or purT [WP_040629353_1] | -
Phosphoribosylformylglycinamidine synthase | ATP + N2-Formyl-N1-(5-phospho-D-ribosyl)glycinamide + L-Glutamine + H2O => ADP + 2-(Formamido)-N1-(5-phospho-D-ribosyl)acetamidine + L-Glutamate + H+ + Phosphate | cytosol | 6.3.5.3 | purQ [WP_007772611_1] and purL [WP_007777671_1] | -
Phosphoribosylaminoimidazole synthase | ATP + 2-(Formamido)-N1-(5-phospho-D-ribosyl)acetamidine => ADP + 5-amino-1-(5-phospho-D-ribosyl)imidazole + 2 H+ + Phosphate | cytosol | 6.3.3.1 | purM [WP_007777663_1] | -
Aspartate carbamoyltransferase | L-Aspartate + Carbamoyl phosphate => N-Carbamoyl-L-aspartate + H+ + Phosphate | cytosol | 2.1.3.2 | MCOL_RS19280 [WP_007774387_1] | -
Dihydroorotase | (S)-Dihydroorotate + H2O <=> N-Carbamoyl-L-aspartate + H+ | cytosol | 3.5.2.3 | MCOL_RS19275 [WP_007774386_1] | -
CTP synthase (glutamine) | ATP + L-Glutamine + H2O + UTP => ADP + CTP + L-Glutamate + 2 H+ + Phosphate | cytosol | 6.3.4.2 | MCOL_RS22575 [WP_007775946_1] | -
Dihydoorotic acid dehydrogenase (quinone8) | (S)-Dihydroorotate + Ubiquinone-8 => Orotate + Ubiquinol-8 | cytosol | - | WP_007770780.1 | -
Orotate phosphoribosyltransferase | Orotidine 5'-phosphate + Diphosphate <=> Orotate + 5-Phospho-alpha-D-ribose 1-diphosphate | cytosol | 2.4.2.10 | pyrE [WP_007768588_1] | -
Glutamine phosphoribosyldiphosphate amidotransferase | L-Glutamine + H2O + 5-Phospho-alpha-D-ribose 1-diphosphate => L-Glutamate + Diphosphate + 5-Phospho-beta-D-ribosylamine | cytosol | 2.4.2.14 | hisH [WP_007776206_1] or WP_085977898.1 | -
Phosphoribosylglycinamide synthase | ATP + Glycine + 5-Phospho-beta-D-ribosylamine <=> ADP + N1-(5-Phospho-D-ribosyl)glycinamide + H+ + Phosphate | cytosol | 6.3.4.13 | purD [WP_007772580_1] | -
Dihydroorotic acid (menaquinone-8) | (S)-Dihydroorotate + Menaquinone 8 => Menaquinol 8 + Orotate | cytosol | - | WP_007770780.1 | -
IMP dehydrogenase | H2O + IMP + NAD+ => H+ + NADH + Xanthosine 5'-phosphate | cytosol | 1.1.1.205 | MCOL_RS04165 [WP_007769872_1] or (MCOL_RS09275 [WP_007771356_1] and MCOL_RS16035 [WP_007773414_1] and guaB [WP_007773415_1]) | -
GMP synthase | ATP + L-Glutamine + H2O + Xanthosine 5'-phosphate => AMP + L-Glutamate + GMP + 2 H+ + Diphosphate | cytosol | 6.3.5.2 | WP_040631114.1 | -
Orotidine-5'-phosphate decarboxylase | H+ + Orotidine 5'-phosphate => CO2 + UMP | cytosol | 4.1.1.23 | pyrF [WP_007774381_1] | -
Phosphoribosylaminoimidazolesuccinocarboxamide synthase | 5-amino-1-(5-phospho-D-ribosyl)imidazole-4-carboxylate + L-Aspartate + ATP => (S)-2-[5-Amino-1-(5-phospho-D-ribosyl)imidazole-4-carboxamido]succinate + ADP + H+ + Phosphate | cytosol | 6.3.2.6 | MCOL_RS13455 [WP_007772593_1] | -

Genes: purB, MCOL_RS01510, purH, MCOL_RS19280, MCOL_RS22575, WP_007770780.1, MCOL_RS19275, purN, purT, hisH, WP_085977898.1, WP_040631114.1, MCOL_RS04165, MCOL_RS09275, MCOL_RS16035, guaB, pyrF, pyrE, purD, purM, MCOL_RS13455, purQ, purL